Vancomycin resistance - Planktothrix rubescens
KEGG pathway prun01502
Organism: Planktothrix rubescens (Prokaryotes > Bacteria > Cyanobacteriota > Planktothrix)
Derived from the reference map by orthology, which does not show that the pathway is active here.
Class: Human Diseases > Drug resistance: antimicrobial

Genes:
  ddpX (PCC7821_03165): D-alanyl-D-alanine dipeptidase [K08641; EC 3.4.13.22]
  ddpX (PCC7821_04405): D-alanyl-D-alanine dipeptidase [K08641; EC 3.4.13.22]
  ddl (PCC7821_02660): D-alanine--D-alanine ligase [K01921; EC 6.3.2.4]
  alr (PCC7821_04847): Alanine racemase [K01775; EC 5.1.1.1]
  murF (PCC7821_03175): UDP-N-acetylmuramoyl-tripeptide--D-alanyl-D-alanine ligase [K01929; EC 6.3.2.10]
  mraY (PCC7821_03160): Phospho-N-acetylmuramoyl-pentapeptide-transferas e [K01000; EC 2.7.8.13]
  murG (PCC7821_04660): UDP-N-acetylglucosamine--N-acetylmuramyl-(pentapeptide) pyrophosphoryl-undecaprenol N-acetylglucosamine transferase [K02563; EC 2.4.1.227]
  yodJ (PCC7821_03382): Putative carboxypeptidase YodJ [K07260; EC 3.4.17.14]
